Organism: Rattus norvegicus (translated from human by orthology)
Evidence: text mining, prediction, high-throughput screens or automatic expansion of pathway diagrams; not curated as such by hand

Text-mined or predicted regulation:
1. Transcription factors without a cited paper, each regulates transcription of [this gene product]: Egr1 [PAZAR, DoRothEA confidence D]

Target: A6J3P8
Identifier: A6J3P8